Organism: Galemys pyrenaicus. Proteins placed by automatic annotation (unreviewed entries).

Member: carnitine O-palmitoyltransferase (EC 2.3.1.21). Genes: J0S82_011040 (A0A8J6AEN0), J0S82_014547 (A0A8J6AJJ8)
  (R)-carnitine + hexadecanoyl-CoA = O-hexadecanoyl-(R)-carnitine + CoA [RHEA:12661]
Member: carnitine O-palmitoyltransferase (EC 2.3.1.21); carnitine O-octanoyltransferase (EC 2.3.1.137). Genes: J0S82_009837 (A0A8J6DR92)
  (R)-carnitine + hexadecanoyl-CoA = O-hexadecanoyl-(R)-carnitine + CoA [RHEA:12661]
  octanoyl-CoA + (R)-carnitine = O-octanoyl-(R)-carnitine + CoA [RHEA:17177]
  4,8-dimethylnonanoyl-CoA + (R)-carnitine = O-4,8-dimethylnonanoyl-(R)-carnitine + CoA [RHEA:44860]
  decanoyl-CoA + (R)-carnitine = O-decanoyl-(R)-carnitine + CoA [RHEA:44828]
  (R)-carnitine + octadecanoyl-CoA = O-octadecanoyl-(R)-carnitine + CoA [RHEA:44840]
  dodecanoyl-CoA + (R)-carnitine = O-dodecanoyl-R-carnitine + CoA [RHEA:40279]
  (R)-carnitine + (9Z)-octadecenoyl-CoA = O-(9Z)-octadecenoyl-(R)-carnitine + CoA [RHEA:44856]
  eicosanoyl-CoA + (R)-carnitine = O-eicosanoyl-(R)-carnitine + CoA [RHEA:44844]
  tetradecanoyl-CoA + (R)-carnitine = O-tetradecanoyl-(R)-carnitine + CoA [RHEA:44832]
  (9Z)-tetradecenoyl-CoA + (R)-carnitine = O-(9Z)-tetradecenoyl-(R)-carnitine + CoA [RHEA:44848]
  (5Z)-tetradecenoyl-CoA + (R)-carnitine = O-(5Z)-tetradecenoyl-(R)-carnitine + CoA [RHEA:44852]
Member: enoyl-CoA hydratase (EC 4.2.1.17); long-chain-3-hydroxyacyl-CoA dehydrogenase (EC 1.1.1.211). Genes: J0S82_020362 (A0A8J6AUH0)
  a (3S)-3-hydroxyacyl-CoA = a (2E)-enoyl-CoA + H2O [RHEA:16105]
  a 4-saturated-(3S)-3-hydroxyacyl-CoA = a (3E)-enoyl-CoA + H2O [RHEA:20724]
  (3S)-hydroxyhexadecanoyl-CoA + NAD(+) = 3-oxohexadecanoyl-CoA + NADH + H(+) [RHEA:31159]
  (3S)-hydroxydecanoyl-CoA + NAD(+) = 3-oxodecanoyl-CoA + NADH + H(+) [RHEA:31187]
  (3S)-hydroxyoctanoyl-CoA + NAD(+) = 3-oxooctanoyl-CoA + NADH + H(+) [RHEA:31195]
  (3S)-hydroxyhexadecanoyl-CoA = (2E)-hexadecenoyl-CoA + H2O [RHEA:31163]
  (3S)-3-hydroxydodecanoyl-CoA + NAD(+) = 3-oxododecanoyl-CoA + NADH + H(+) [RHEA:31179]
  (3S)-hydroxyoctanoyl-CoA = (2E)-octenoyl-CoA + H2O [RHEA:31199]
  (3S)-3-hydroxydodecanoyl-CoA = (2E)-dodecenoyl-CoA + H2O [RHEA:31075]
  (3S)-hydroxytetradecanoyl-CoA + NAD(+) = 3-oxotetradecanoyl-CoA + NADH + H(+) [RHEA:31167]
  a long-chain (3S)-3-hydroxy fatty acyl-CoA + NAD(+) = a long-chain 3-oxo-fatty acyl-CoA + NADH + H(+) [RHEA:52656]
  1'-[1,2-di-(9Z,12Z-octadecadienoyl)-sn-glycero-3-phospho]-3'-[1-(9Z,12Z-octadecadienoyl)-sn-glycero-3-phospho]-glycerol + hexadecanoyl-CoA = 1'-[1,2-di-(9Z,12Z-octadecadienoyl)-sn-glycero-3-phospho]-3'-[1-(9Z,12Z-octadecadienoyl)-2-hexadecanoyl-sn-glycero-3-phospho]-glycerol + CoA [RHEA:43680]
  1'-[1,2-di-(9Z,12Z-octadecadienoyl)-sn-glycero-3-phospho]-3'-[1-(9Z,12Z-octadecadienoyl)-sn-glycero-3-phospho]-glycerol + (9Z)-octadecenoyl-CoA = 1'-[1,2-di-(9Z,12Z-octadecadienoyl)-sn-glycero-3-phospho]-3'-[1-(9Z,12Z-octadecadienoyl)-2-(9Z-octadecenoyl)-sn-glycero-3-phospho]-glycerol + CoA [RHEA:43676]
  1'-[1,2-di-(9Z,12Z-octadecadienoyl)-sn-glycero-3-phospho]-3'-[1-(9Z,12Z-octadecadienoyl)-sn-glycero-3-phospho]-glycerol + (9Z,12Z)-octadecadienoyl-CoA = 1',3'-bis-[1,2-di-(9Z,12Z-octadecadienoyl)-sn-glycero-3-phospho]-glycerol + CoA [RHEA:43672]
Member: carnitine O-octanoyltransferase (EC 2.3.1.137). Genes: J0S82_007691 (A0A8J6A4U2)
  octanoyl-CoA + (R)-carnitine = O-octanoyl-(R)-carnitine + CoA [RHEA:17177]
  4,8-dimethylnonanoyl-CoA + (R)-carnitine = O-4,8-dimethylnonanoyl-(R)-carnitine + CoA [RHEA:44860]
  decanoyl-CoA + (R)-carnitine = O-decanoyl-(R)-carnitine + CoA [RHEA:44828]
Member: palmitoyl-protein hydrolase (EC 3.1.2.22). Genes: J0S82_017972 (A0A8J6DX03)
  S-hexadecanoyl-L-cysteinyl-[protein] + H2O = L-cysteinyl-[protein] + hexadecanoate + H(+) [RHEA:19233]
Member: 3-hydroxyacyl-CoA dehydrogenase (EC 1.1.1.35); enoyl-CoA hydratase (EC 4.2.1.17); Delta(3)-Delta(2)-enoyl-CoA isomerase (EC 5.3.3.8). Genes: J0S82_000656 (A0A8J6ARV3)
  a (3S)-3-hydroxyacyl-CoA + NAD(+) = a 3-oxoacyl-CoA + NADH + H(+) [RHEA:22432]
  a 4-saturated-(3S)-3-hydroxyacyl-CoA = a (3E)-enoyl-CoA + H2O [RHEA:20724]
  a (3E)-enoyl-CoA = a 4-saturated (2E)-enoyl-CoA [RHEA:45228]
  a (3Z)-enoyl-CoA = a 4-saturated (2E)-enoyl-CoA [RHEA:45900]
  (3S)-hydroxyhexadecanoyl-CoA + NAD(+) = 3-oxohexadecanoyl-CoA + NADH + H(+) [RHEA:31159]
  (3S)-hydroxyhexanoyl-CoA = (2E)-hexenoyl-CoA + H2O [RHEA:30547]
  (3S)-hydroxydecanoyl-CoA = (2E)-decenoyl-CoA + H2O [RHEA:31191]
  (3S)-hydroxydecanoyl-CoA + NAD(+) = 3-oxodecanoyl-CoA + NADH + H(+) [RHEA:31187]
  (3E)-decenoyl-CoA = (2E)-decenoyl-CoA [RHEA:45752]
  (3E)-hexenoyl-CoA = (2E)-hexenoyl-CoA [RHEA:45736]
  (3S)-hydroxyhexadecanoyl-CoA = (2E)-hexadecenoyl-CoA + H2O [RHEA:31163]
  (3E,5Z)-octadienoyl-CoA = (2E,5Z)-octadienoyl-CoA [RHEA:49932]
  (3E,5Z)-tetradecadienoyl-CoA = (2E,5Z)-tetradecadienoyl-CoA [RHEA:47464]
  (3Z)-hexenoyl-CoA = (2E)-hexenoyl-CoA [RHEA:45748]
  (2E)-hexadecenedioyl-CoA + H2O = (3S)-hydroxyhexadecanedioyl-CoA [RHEA:40259]
  (2S,3S)-3-hydroxy-2-methylbutanoyl-CoA = (2E)-2-methylbut-2-enoyl-CoA + H2O [RHEA:31119]
  (3S)-hydroxyhexadecanedioyl-CoA + NAD(+) = 3-oxohexadecanedioyl-CoA + NADH + H(+) [RHEA:40267]
Member: enoyl-CoA hydratase 2 (EC 4.2.1.119); (3R)-hydroxyacyl-CoA dehydrogenase (EC 1.1.1.n12); 3alpha,7alpha,12alpha-trihydroxy-5beta-cholest-24-enoyl-CoA hydratase (EC 4.2.1.107). Genes: J0S82_011589 (A0A8J6DQ74)
  a (3R)-3-hydroxyacyl-CoA = a (2E)-enoyl-CoA + H2O [RHEA:26526]
  a (3R)-3-hydroxyacyl-CoA + NAD(+) = a 3-oxoacyl-CoA + NADH + H(+) [RHEA:32711]
  (3R)-3-hydroxydecanoyl-CoA + NAD(+) = 3-oxodecanoyl-CoA + NADH + H(+) [RHEA:45832]
  (24R,25R)-3alpha,7alpha,12alpha,24-tetrahydroxy-5beta-cholestan-26-oyl-CoA = (24E)-3alpha,7alpha,12alpha-trihydroxy-5beta-cholest-24-en-26-oyl-CoA + H2O [RHEA:18933]
  (3R)-hydroxyhexadecanedioyl-CoA + NAD(+) = 3-oxohexadecanedioyl-CoA + NADH + H(+) [RHEA:40263]
  (24R,25R)-3alpha,7alpha,12alpha,24-tetrahydroxy-5beta-cholestan-26-oyl-CoA + NAD(+) = 3alpha,7alpha,12alpha-trihydroxy-24-oxo-5beta-cholestan-26-oyl-CoA + NADH + H(+) [RHEA:47088]
  (2E)-octenoyl-CoA + H2O = (3R)-hydroxyoctanoyl-CoA [RHEA:40187]
  (3R)-hydroxyhexadecanoyl-CoA + NAD(+) = 3-oxohexadecanoyl-CoA + NADH + H(+) [RHEA:40243]
  (3R)-hydroxyhexadecanoyl-CoA = (2E)-hexadecenoyl-CoA + H2O [RHEA:39159]
  (3R)-3-hydroxydecanoyl-CoA = (2E)-decenoyl-CoA + H2O [RHEA:45992]
  (3R)-hydroxyoctanoyl-CoA + NAD(+) = 3-oxooctanoyl-CoA + NADH + H(+) [RHEA:40191]
  (2E)-hexadecenedioyl-CoA + H2O = (3R)-hydroxyhexadecanedioyl-CoA [RHEA:40255]

Pathway: fatty acid beta-oxidation (lipid metabolism) in Galemys pyrenaicus.
